Pathway: Propanoate metabolism - Shewanella vesiculosa
KEGG pathway svm00640
Organism: Shewanella vesiculosa (Prokaryotes > Bacteria > other Gammaproteobacteria > Shewanella)
Derived from the reference map by orthology, which does not show that the pathway is active here.
Only part of this genome's gene assignments is listed here.
Class: Metabolism > Carbohydrate metabolism

Reactions:
  Propenoyl-CoA <=> 3-Hydroxypropionyl-CoA. 3-Hydroxypropionyl-CoA <=> Propenoyl-CoA + H2O (R03045, EC 4.2.1.17). Catalysed by 3-hydroxyacyl-CoA dehydrogenase / enoyl-CoA hydratase / 3-hydroxybutyryl-CoA epimerase / enoyl-CoA isomerase: fadB (KDH10_003038).
  3-Oxopropanoate => Acetyl-CoA. 3-Oxopropanoate + CoA + NAD+ <=> Acetyl-CoA + CO2 + NADH + H+ (R00705, EC 1.2.1.18, 1.2.1.27). Catalysed by malonate-semialdehyde dehydrogenase (acetylating) / methylmalonate-semialdehyde dehydrogenase: KDH10_004022.
  3-Oxopropanoate => Acetyl-CoA. 3-Oxopropanoate + CoA + NADP+ <=> Acetyl-CoA + CO2 + NADPH + H+ (R00706, EC 1.2.1.18). Catalysed by malonate-semialdehyde dehydrogenase (acetylating) / methylmalonate-semialdehyde dehydrogenase: KDH10_004022.
  Oxaloacetate + Propanoyl-CoA <=> 2-Methylcitrate. 2-Methylcitrate + CoA <=> Propanoyl-CoA + Oxaloacetate + H2O (R00931, EC 2.3.3.5). Catalysed by 2-methylcitrate synthase: prpC (KDH10_000825).
  (Z)-But-2-ene-1,2,3-tricarboxylate <=> (2S,3R)-3-Hydroxybutane-1,2,3-tricarboxylate. (2S,3R)-3-Hydroxybutane-1,2,3-tricarboxylate <=> (Z)-But-2-ene-1,2,3-tricarboxylate + H2O (R04425, EC 4.2.1.99). Catalysed by aconitate hydratase 2 / 2-methylisocitrate dehydratase: acnB (KDH10_003385); aconitate hydratase A / 2-methylisocitrate dehydratase: acnA (KDH10_002809).
  (2S,3R)-3-Hydroxybutane-1,2,3-tricarboxylate <=> Succinate. (2S,3R)-3-Hydroxybutane-1,2,3-tricarboxylate <=> Pyruvate + Succinate (R00409, EC 4.1.3.30). Catalysed by isocitrate/methylisocitrate lyase: aceA (KDH10_001817); methylisocitrate lyase: prpB (KDH10_000824).
  Propanoyl-CoA <=> Propionyladenylate. Propionyladenylate + CoA <=> AMP + Propanoyl-CoA (R00926, EC 6.2.1.1). Catalysed by acetyl-CoA synthetase: acs (KDH10_000504).
  Propionyladenylate <=> Propanoate. ATP + Propanoate <=> Diphosphate + Propionyladenylate (R01354, EC 6.2.1.1). Catalysed by acetyl-CoA synthetase: acs.
  Propanoyl phosphate <=> Propanoyl-CoA. Propanoyl-CoA + Orthophosphate <=> Propanoyl phosphate + CoA (R00921, EC 2.3.1.8). Catalysed by phosphate acetyltransferase: pta (KDH10_001448).
  2-Oxobutanoate <=> Propanoyl-CoA. 2-Oxobutanoate + CoA <=> Propanoyl-CoA + Formate (R06987, EC 2.3.1.54). Catalysed by formate C-acetyltransferase: pflB (KDH10_001444).
  Thiamin diphosphate + 2-Oxobutanoate => 2-(alpha-Hydroxypropyl)thiamine diphosphate. 2-Oxobutanoate + Thiamin diphosphate <=> 2-(alpha-Hydroxypropyl)thiamine diphosphate + CO2 (R10996, EC 1.2.4.4). Catalysed by 2-oxoisovalerate dehydrogenase E1 component subunit beta: KDH10_000905.
  2-(alpha-Hydroxypropyl)thiamine diphosphate + Enzyme N6-(lipoyl)lysine <=> Enzyme N6-(S-propyldihydrolipoyl)lysine + Thiamin diphosphate (R10997, EC 1.2.4.4). Catalysed by 2-oxoisovalerate dehydrogenase E1 component subunit beta: KDH10_000905.
  Enzyme N6-(S-propyldihydrolipoyl)lysine => Enzyme N6-(dihydrolipoyl)lysine + Propanoyl-CoA. Propanoyl-CoA + Enzyme N6-(dihydrolipoyl)lysine <=> CoA + Enzyme N6-(S-propyldihydrolipoyl)lysine (R10998, EC 2.3.1.168). Catalysed by 2-oxoisovalerate dehydrogenase E2 component (dihydrolipoyl transacylase): KDH10_000906.
  Enzyme N6-(dihydrolipoyl)lysine => Enzyme N6-(lipoyl)lysine. Enzyme N6-(dihydrolipoyl)lysine + NAD+ <=> Enzyme N6-(lipoyl)lysine + NADH + H+ (R07618, EC 1.8.1.4). Catalysed by dihydrolipoyl dehydrogenase: lpdA (KDH10_003381).
  Propanoate <=> Propanoyl phosphate. ATP + Propanoate <=> ADP + Propanoyl phosphate (R01353, EC 2.7.2.1). Catalysed by acetate kinase: KDH10_001447.
  3-Oxopropanoate <=> beta-Alanine. L-Alanine + 3-Oxopropanoate <=> Pyruvate + beta-Alanine (R00907, EC 2.6.1.18). Catalysed by beta-alanine--pyruvate transaminase: KDH10_004023.
  beta-Alanine <=> 3-Oxopropanoate. beta-Alanine + 2-Oxoglutarate <=> 3-Oxopropanoate + L-Glutamate (R00908, EC 2.6.1.19). Catalysed by 4-aminobutyrate aminotransferase / (S)-3-amino-2-methylpropionate transaminase / 5-aminovalerate transaminase: gabT (KDH10_004047).
  (S)-Methylmalonate semialdehyde => Propanoyl-CoA. (S)-Methylmalonate semialdehyde + CoA + NAD+ <=> Propanoyl-CoA + CO2 + NADH + H+ (R00935, EC 1.2.1.27). Catalysed by malonate-semialdehyde dehydrogenase (acetylating) / methylmalonate-semialdehyde dehydrogenase: KDH10_004022.
  Succinate <=> Succinyl-CoA. ATP + Succinate + CoA <=> ADP + Orthophosphate + Succinyl-CoA (R00405, EC 6.2.1.5). Catalysed by succinyl-CoA synthetase alpha subunit: sucD (KDH10_000616); succinyl-CoA synthetase beta subunit: sucC (KDH10_000615).
  Methylglyoxal => Hydroxyacetone. Methylglyoxal + NADPH + H+ <=> Hydroxyacetone + NADP+ (R02528, EC 1.1.1.-). Catalysed by NADP-dependent alcohol dehydrogenase: KDH10_002978.
